One subsystem of Gut microbiome atlas model msp_1997, a genome-scale metabolic model of unclassified Ruminococcaceae (metagenomic species pangenome msp_1997): 15 reactions.
The model file names no subsystems; reactions are grouped by the subsystem or pathway that their identifiers have in BiGG, VMH, KEGG or MetaCyc, so a group may be only a fragment of its pathway.

reaction | equation | compartment | EC | gene rule | PMID
L-Tyrosine:tRNA(Tyr) ligase (AMP-forming) | ATP + H+ + L-Tyrosine + tRNA(Tyr) => PPi + AMP + L-Tyrosyl-tRNA(Tyr) | cytosol | 6.1.1.1 | - | -
L-Alanine:tRNA(Ala) ligase (AMP-forming) | ATP + L-Alanine + H+ + tRNA(Ala) => PPi + AMP + L-Alanyl-tRNA | cytosol | 6.1.1.7 | - | -
L-Arginine:tRNA(Arg) ligase (AMP-forming) | ATP + L-Arginine + H+ + tRNA(Arg) => PPi + AMP + L-Arginyl-tRNA | cytosol | 6.1.1.19 | - | -
L-Cysteine:tRNA(Cys) ligase (AMP-forming) | ATP + H+ + L-Cysteine + tRNA(Cys) => PPi + AMP + L-Cysteinyl-tRNA(Cys) | cytosol | 6.1.1.16 | - | -
L-Glutamine:tRNA(Gln) ligase (AMP-forming) | ATP + L-Glutamine + H+ + tRNA(Gln) => PPi + AMP + Gln-tRNA(Gln) | cytosol | 6.1.1.18 | - | -
Glycine:tRNA(Gly) ligase (AMP-forming) | ATP + Glycine + H+ + tRNA(Gly) => PPi + AMP + Glycyl-tRNA(Gly) | cytosol | 6.1.1.14 | - | -
L-Histidine:tRNA(His) ligase (AMP-forming) | ATP + H+ + L-Histidine + tRNA(His) => PPi + AMP + L-Histidyl-tRNA(His) | cytosol | 6.1.1.21 | - | -
L-Isoleucine:tRNA(Ile) ligase (AMP-forming) | ATP + H+ + L-Isoleucine + tRNA(Ile) => PPi + AMP + L-Isoleucyl-tRNA(Ile) | cytosol | 6.1.1.5 | - | -
L-Leucine:tRNA(Leu) ligase (AMP-forming) | ATP + H+ + L-Leucine + tRNA(Leu) => PPi + AMP + L-Leucyl-tRNA | cytosol | 6.1.1.4 | - | -
L-Phenylalanine:tRNA(Ala) ligase (AMP-forming) | ATP + L-Phenylalanine + H+ + tRNA(Phe) => PPi + AMP + L-Phenylalanyl-tRNA(Phe) | cytosol | 6.1.1.20 | - | -
L-Proline:tRNA(Pro) ligase (AMP-forming) | ATP + H+ + L-Proline + tRNA(Pro) => PPi + AMP + L-Prolyl-tRNA(Pro) | cytosol | 6.1.1.15 | - | -
L-Serine:tRNA(Ser) ligase (AMP-forming) | ATP + L-Serine + tRNA(Ser) => PPi + AMP + L-Seryl-tRNA(Ser) | cytosol | 6.1.1.11 | - | -
L-Threonine:tRNA(Thr) ligase (AMP-forming) | ATP + L-Threonine + tRNA(Thr) => PPi + AMP + L-Threonyl-tRNA(Thr) | cytosol | 6.1.1.3 | - | -
L-Tryptophan -tRNA(Trp) ligase (AMP-forming) | ATP + L-Tryptophan + H+ + tRNA(Trp) => PPi + AMP + L-Tryptophanyl-tRNA(Trp) | cytosol | 6.1.1.2 | - | -
L-Aspartate:tRNA(Asp) ligase (AMP-forming) | ATP + L-Aspartate + H+ + tRNA(Asp) => PPi + AMP + L-Aspartyl-tRNA(Asp) | cytosol | 6.1.1.12, 6.1.1.23 | - | -

Subsystem: Aminoacyl-tRNA biosynthesis